Organism: Haloarcula hispanica N601. Proteins placed by automatic annotation (unreviewed entries).

Member: coenzyme F420-0:L-glutamate ligase (EC 6.3.2.31); coenzyme F420-1:gamma-L-glutamate ligase (EC 6.3.2.34). Genes: cofE (HISP_14585, V5TRG9)
  oxidized coenzyme F420-0 + GTP + L-glutamate = oxidized coenzyme F420-1 + GDP + phosphate + H(+) [RHEA:30555]
  oxidized coenzyme F420-1 + GTP + L-glutamate = oxidized coenzyme F420-2 + GDP + phosphate + H(+) [RHEA:30523]
Member: 2-phospho-L-lactate guanylyltransferase (EC 2.7.7.68). Genes: cofC (HISP_02700, V5TIL6)
  (2S)-2-phospholactate + GTP + H(+) = (2S)-lactyl-2-diphospho-5'-guanosine + diphosphate [RHEA:63424]
Member: 2-phospho-L-lactate transferase (EC 2.7.8.28). Genes: cofD (HISP_04195, V5TKN4)
  (2S)-lactyl-2-diphospho-5'-guanosine + 7,8-didemethyl-8-hydroxy-5-deazariboflavin = oxidized coenzyme F420-0 + GMP + H(+) [RHEA:63444]
Other members. Genes: HISP_18880 (V5TSP1)

Pathway: coenzyme F420 biosynthesis (cofactor biosynthesis) in Haloarcula hispanica N601.
